AGORA2 Eubacterium cellulosolvens 6: Unassigned
Organism: Eubacterium cellulosolvens 6
4 reactions and 4 genes.

1. Oxaloacetate Decarboxylase, EC 1.1.1.38, 1.1.1.40, 4.1.1.-, 4.1.1.3
   H+ + Oxaloacetate → CO2 + Pyruvate  (cytosol)
   Genes: g.2673.peg.238 or g.2673.peg.42
   KEGG R00219; MetaNetX MNXR102097

2. ATP:(R)-Glycerate 3-Phosphotransferase Ec:2.7.1.31
   ATP + D-glycerate → 3-Phospho-D-glycerate + ADP + H+  (cytosol)
   Genes: g.2673.peg.2114
   MetaNetX MNXR2756

3. Isocitrate:NADP+ Oxidoreductase (Decarboxylating) Ec:1.1.1.42
   Isocitrate + NADP+ ⇌ oxalatosuccinate(3-) + H+ + NADPH  (cytosol)
   Genes: g.2673.peg.759
   KEGG R01899; MetaNetX MNXR105340

4. Oxalosuccinate:NADP+ Oxidoreductase (Decarboxylating) Ec:1.1.1.42
   oxalatosuccinate(3-) + H+ → 2-Oxoglutarate + CO2  (cytosol)
   Genes: g.2673.peg.759
   KEGG R00268; MetaNetX MNXR105305

Genes: g.2673.peg.238, g.2673.peg.42, g.2673.peg.759, g.2673.peg.2114